Organism: Avicennia marina
Source: MapMan bin assignment (PLAZA 5.0)

Genes assigned to this bin (1):
- MSTRG.16098

MapMan bin: Lipid metabolism > lipid degradation > fatty acid degradation > auxiliary degradation activities > dienoyl-CoA reductase
Identifier: 5.7.3.5.3
Parent bin: Lipid metabolism > lipid degradation > fatty acid degradation > auxiliary degradation activities
